Transport, Inner Membrane in Streptomyces niveus SCSIO 3406
Subsystem of EMBL GEMs Streptomyces niveus SCSIO 3406, a genome-scale metabolic model of Streptomyces niveus SCSIO 3406. It holds 153 reactions and 97 genes.
The model file names no subsystems; reactions are grouped by the subsystem or pathway that their identifiers have in BiGG, VMH, KEGG or MetaCyc, so a group may be only a fragment of its pathway.

reaction | equation | compartment | EC | gene rule | PMID
12DGR120tipp: 1,2 diacylglycerol transport via flipping (periplasm to cytoplasm, n-C12:0) | 1,2-Diacyl-sn-glycerol (didodecanoyl, n-C12:0) [periplasm] → 1,2-Diacyl-sn-glycerol (didodecanoyl, n-C12:0) [cytosol] | several | - | - | -
12DGR141tipp: 1,2 diacylglycerol transport via flipping (periplasm to cytoplasm, n-C14:1) | 1,2-Diacyl-sn-glycerol (ditetradec-7-enoyl, n-C14:1) [periplasm] → 1,2-Diacyl-sn-glycerol (ditetradec-7-enoyl, n-C14:1) [cytosol] | several | - | - | -
12DGR160tipp: 1,2 diacylglycerol transport via flipping (periplasm to cytoplasm, n-C16:0) | 1,2-Diacyl-sn-glycerol (dihexadecanoyl, n-C16:0) [periplasm] → 1,2-Diacyl-sn-glycerol (dihexadecanoyl, n-C16:0) [cytosol] | several | - | - | -
12DGR161tipp: 1,2 diacylglycerol transport via flipping (periplasm to cytoplasm, n-C16:1) | 1,2-Diacyl-sn-glycerol (dihexadec-9-enoyl, n-C16:1) [periplasm] → 1,2-Diacyl-sn-glycerol (dihexadec-9-enoyl, n-C16:1) [cytosol] | several | - | - | -
12DGR180tipp: 1,2 diacylglycerol transport via flipping (periplasm to cytoplasm, n-C18:0) | 1,2-Diacyl-sn-glycerol (dioctadecanoyl, n-C18:0) [periplasm] → 1,2-Diacyl-sn-glycerol (dioctadecanoyl, n-C18:0) [cytosol] | several | - | - | -
12DGR181tipp: 1,2 diacylglycerol transport via flipping (periplasm to cytoplasm, n-C18:1) | 1,2-Diacyl-sn-glycerol (dioctadec-11-enoyl, n-C18:1) [periplasm] → 1,2-Diacyl-sn-glycerol (dioctadec-11-enoyl, n-C18:1) [cytosol] | several | - | - | -
2AGPE120tipp: 2-Acyl-sn-glycero-3-phosphoethanolamine (n-C12:0) transporter via facilitated diffusion (periplasm) | 2-Acyl-sn-glycero-3-phosphoethanolamine (n-C12:0) [periplasm] → 2-Acyl-sn-glycero-3-phosphoethanolamine (n-C12:0) [cytosol] | several | - | - | -
2AGPE140tipp: 2-Acyl-sn-glycero-3-phosphoethanolamine (n-C14:0) transporter via facilitated diffusion (periplasm) | 2-Acyl-sn-glycero-3-phosphoethanolamine (n-C14:0) [periplasm] → 2-Acyl-sn-glycero-3-phosphoethanolamine (n-C14:0) [cytosol] | several | - | - | -
2AGPE141tipp: 2-Acyl-sn-glycero-3-phosphoethanolamine (n-C14:1) transporter via facilitated diffusion (periplasm) | 2-Acyl-sn-glycero-3-phosphoethanolamine (n-C14:1) [periplasm] → 2-Acyl-sn-glycero-3-phosphoethanolamine (n-C14:1) [cytosol] | several | - | - | -
2AGPE160tipp: 2-Acyl-sn-glycero-3-phosphoethanolamine (n-C16:0) transporter via facilitated diffusion (periplasm) | 2-Acyl-sn-glycero-3-phosphoethanolamine (n-C16:0) [periplasm] → 2-Acyl-sn-glycero-3-phosphoethanolamine (n-C16:0) [cytosol] | several | - | - | -
2AGPE161tipp: 2-Acyl-sn-glycero-3-phosphoethanolamine (n-C16:1) transporter via facilitated diffusion (periplasm) | 2-Acyl-sn-glycero-3-phosphoethanolamine (n-C16:1) [periplasm] → 2-Acyl-sn-glycero-3-phosphoethanolamine (n-C16:1) [cytosol] | several | - | - | -
2AGPE180tipp: 2-Acyl-sn-glycero-3-phosphoethanolamine (n-C18:0) transporter via facilitated diffusion (periplasm) | 2-Acyl-sn-glycero-3-phosphoethanolamine (n-C18:0) [periplasm] → 2-Acyl-sn-glycero-3-phosphoethanolamine (n-C18:0) [cytosol] | several | - | - | -
2AGPE181tipp: 2-Acyl-sn-glycero-3-phosphoethanolamine (n-C18:1) transporter via facilitated diffusion (periplasm) | 2-Acyl-sn-glycero-3-phosphoethanolamine (n-C18:1) [periplasm] → 2-Acyl-sn-glycero-3-phosphoethanolamine (n-C18:1) [cytosol] | several | - | - | -
2AGPG120tipp: 2-Acyl-sn-glycero-3-phosphoglycerol (n-C12:0) transporter via facilitated diffusion (periplasm) | 2-Acyl-sn-glycero-3-phosphoglycerol (n-C12:0) [periplasm] → 2-Acyl-sn-glycero-3-phosphoglycerol (n-C12:0) [cytosol] | several | - | - | -
2AGPG140tipp: 2-Acyl-sn-glycero-3-phosphoglycerol (n-C14:0) transporter via facilitated diffusion (periplasm) | 2-Acyl-sn-glycero-3-phosphoglycerol (n-C14:0) [periplasm] → 2-Acyl-sn-glycero-3-phosphoglycerol (n-C14:0) [cytosol] | several | - | - | -
2AGPG141tipp: 2-Acyl-sn-glycero-3-phosphoglycerol (n-C14:1) transporter via facilitated diffusion (periplasm) | 2-Acyl-sn-glycero-3-phosphoglycerol (n-C14:1) [periplasm] → 2-Acyl-sn-glycero-3-phosphoglycerol (n-C14:1) [cytosol] | several | - | - | -
2AGPG160tipp: 2-Acyl-sn-glycero-3-phosphoglycerol (n-C16:0) transporter via facilitated diffusion (periplasm) | 2-Acyl-sn-glycero-3-phosphoglycerol (n-C16:0) [periplasm] → 2-Acyl-sn-glycero-3-phosphoglycerol (n-C16:0) [cytosol] | several | - | - | -
2AGPG161tipp: 2-Acyl-sn-glycero-3-phosphoglycerol (n-C16:1) transporter via facilitated diffusion (periplasm) | 2-Acyl-sn-glycero-3-phosphoglycerol (n-C16:1) [periplasm] → 2-Acyl-sn-glycero-3-phosphoglycerol (n-C16:1) [cytosol] | several | - | - | -
2AGPG180tipp: 2-Acyl-sn-glycero-3-phosphoglycerol (n-C18:0) transporter via facilitated diffusion (periplasm) | 2-Acyl-sn-glycero-3-phosphoglycerol (n-C18:0) [periplasm] → 2-Acyl-sn-glycero-3-phosphoglycerol (n-C18:0) [cytosol] | several | - | - | -
2AGPG181tipp: 2-Acyl-sn-glycero-3-phosphoglycerol (n-C18:1) transporter via facilitated diffusion (periplasm) | 2-Acyl-sn-glycero-3-phosphoglycerol (n-C18:1) [periplasm] → 2-Acyl-sn-glycero-3-phosphoglycerol (n-C18:1) [cytosol] | several | - | - | -
2DHGLCNkt_tpp: 2DHGLCNkt tpp | H+ [periplasm] + 2-Dehydro-D-gluconate [periplasm] → H+ [cytosol] + 2-Dehydro-D-gluconate [cytosol] | several | - | - | -
4HBALDt2pp: 4-hydroxybenzoaldehyde transport in via proton symport  (periplasm) | H+ [periplasm] + 4-Hydroxybenzaldehyde [periplasm] → H+ [cytosol] + 4-Hydroxybenzaldehyde [cytosol] | several | - | - | -
4HOXPACt2pp: 4 hydroxyphenylacetate transport in via proton symport periplasm | H+ [periplasm] + 4-Hydroxyphenylacetate [periplasm] → H+ [cytosol] + 4-Hydroxyphenylacetate [cytosol] | several | - | WP_078079375.1 | -
ACACt2pp: Acetoacetate transport via proton symport  (periplasm) | Acetoacetate [periplasm] + H+ [periplasm] ⇌ Acetoacetate [cytosol] + H+ [cytosol] | several | - | WP_078076810.1 | -
ACt2rpp: Acetate reversible transport via proton symport (periplasm) | Acetate [periplasm] + H+ [periplasm] ⇌ Acetate [cytosol] + H+ [cytosol] | several | - | WP_078073971.1 | -
ACt4pp: Na+/Acetate symport (periplasm) | Acetate [periplasm] + Sodium [periplasm] ⇌ Acetate [cytosol] + Sodium [cytosol] | several | - | WP_078073971.1 | -
ADEt2rpp: Adenine transport via proton symport (reversible) (periplasm) | Adenine [periplasm] + H+ [periplasm] ⇌ Adenine [cytosol] + H+ [cytosol] | several | - | WP_078076635.1 | -
ADNt2pp: Adenosine transport in via proton symport (periplasm) | Adenosine [periplasm] + H+ [periplasm] ⇌ Adenosine [cytosol] + H+ [cytosol] | several | - | - | -
ALAALAabcpp: D-alanyl-D-alanine (DalaDala) transport via ABC system (periplasm) | ATP [cytosol] + H2O [cytosol] + D-Alanyl-D-alanine [periplasm] → ADP [cytosol] + D-Alanyl-D-alanine [cytosol] + H+ [cytosol] + Phosphate [cytosol] | several | - | (WP_078073647.1 and WP_078073648.1 and WP_078073649.1 and WP_078074955.1 and WP_078079455.1) or (WP_078073647.1 and WP_078073649.1 and WP_078074899.1 and WP_078074955.1 and WP_078079455.1) or (WP_078073647.1 and WP_078073649.1 and WP_078074899.1 and WP_078079272.1 and WP_078079455.1) or (WP_078074780.1 and WP_078074955.1 and WP_078075251.1 and WP_078075252.1 and WP_078079455.1) or (WP_078074955.1 and WP_078074956.1 and WP_078075246.1 and WP_078075252.1 and WP_078079455.1) or (WP_078074955.1 and WP_078074956.1 and WP_078075251.1 and WP_078075252.1 and WP_078079455.1) | -
ARBt3ipp: L-arabinose transport via proton antiport (periplasm) | L-Arabinose [cytosol] + H+ [periplasm] → H+ [cytosol] + L-Arabinose [periplasm] | several | - | WP_078076245.1 | -
ARGabcpp: L-arginine transport via ABC system (periplasm) | ATP [cytosol] + H2O [cytosol] + L-Arginine [periplasm] → ADP [cytosol] + L-Arginine [cytosol] + H+ [cytosol] + Phosphate [cytosol] | several | 3.6.3.21 | WP_078075128.1 and WP_078075129.1 | -
ASO3t4pp: Arsenite transporter via sodium antiport (periplasm) | Arsenite [cytosol] + Sodium [periplasm] → Sodium [cytosol] + Arsenite [periplasm] | several | - | WP_078074078.1 | -
ASO3t8pp: Arsenite efflux via ATP hydrolysis (periplasm) | Arsenite [cytosol] + ATP [cytosol] + H2O [cytosol] → ADP [cytosol] + H+ [cytosol] + Phosphate [cytosol] + Arsenite [periplasm] | several | 3.6.3.16 | WP_078074934.1 | -
ASPt2pp: L-aspartate transport in via proton symport (periplasm) | L-Aspartate [periplasm] + H+ [periplasm] → L-Aspartate [cytosol] + H+ [cytosol] | several | - | WP_078075639.1 | -
BUTSO3abcpp: Butanesulfonate transport via ABC system (periplasm) | ATP [cytosol] + H2O [cytosol] + Butanesulfonate [periplasm] → ADP [cytosol] + Butanesulfonate [cytosol] + H+ [cytosol] + Phosphate [cytosol] | several | - | (WP_078074441.1 and WP_078074442.1 and WP_078074443.1) or (WP_078074448.1 and WP_078074449.1 and WP_078074450.1) | -
BUTt2rpp: Butyrate transport via proton symport, reversible (periplasm) | Butyrate (n-C4:0) [periplasm] + H+ [periplasm] ⇌ Butyrate (n-C4:0) [cytosol] + H+ [cytosol] | several | - | WP_078073971.1 or WP_078076810.1 | -
BUTt4pp: Butyrate transport via sodium symport (periplasm) | Butyrate (n-C4:0) [periplasm] + Sodium [periplasm] → Butyrate (n-C4:0) [cytosol] + Sodium [cytosol] | several | - | WP_078073971.1 | -
BZALCt2pp: Benzyl alcohol transport in via proton symport (periplasm) | H+ [periplasm] + Benzyl alcohol [periplasm] → H+ [cytosol] + Benzyl alcohol [cytosol] | several | - | - | -
BZt1pp: Benzoate transport in via proton symport (periplasm) | H+ [periplasm] + Benzoate [periplasm] → H+ [cytosol] + Benzoate [cytosol] | several | - | WP_078075606.1 | -
CA2abcpp: Calcium transport via ABC system (periplasm) | ATP [cytosol] + H2O [cytosol] + Calcium [periplasm] → ADP [cytosol] + Calcium [cytosol] + H+ [cytosol] + Phosphate [cytosol] | several | 3.6.3.8 | WP_078076633.1 | -
CGLYabcpp: L-Cysteinylglycine (Cys-Gly) transport via ABC system (periplasm) | ATP [cytosol] + H2O [cytosol] + Cys-Gly [periplasm] → ADP [cytosol] + Cys-Gly [cytosol] + H+ [cytosol] + Phosphate [cytosol] | several | - | (WP_078074780.1 and WP_078074955.1 and WP_078075251.1 and WP_078075252.1 and WP_078079455.1) or (WP_078074955.1 and WP_078074956.1 and WP_078075246.1 and WP_078075252.1 and WP_078079455.1) or (WP_078074955.1 and WP_078074956.1 and WP_078075251.1 and WP_078075252.1 and WP_078079455.1) | -
CHLabcpp: Choline transport via ABC system (periplasm) | ATP [cytosol] + H2O [cytosol] + Choline [periplasm] → ADP [cytosol] + Choline [cytosol] + H+ [cytosol] + Phosphate [cytosol] | several | - | WP_078075778.1 and WP_078075779.1 and WP_078077107.1 | -
CITt_kt: CITt kt | Citrate [periplasm] + H+ [periplasm] → Citrate [cytosol] + H+ [cytosol] | several | - | WP_078078101.1 | -
CO2tpp: CO2 transporter via diffusion (periplasm) | CO2 [periplasm] ⇌ CO2 [cytosol] | several | - | none (spontaneous) | -
CRNabcpp: L-carnitine transport via ABC system (periplasm) | ATP [cytosol] + H2O [cytosol] + L-Carnitine [periplasm] → ADP [cytosol] + L-Carnitine [cytosol] + H+ [cytosol] + Phosphate [cytosol] | several | - | WP_078075778.1 and WP_078075779.1 and WP_078077107.1 | -
CRNt2rpp: L-carnitine outward transport (H+ antiport) | L-Carnitine [periplasm] + H+ [periplasm] ⇌ L-Carnitine [cytosol] + H+ [cytosol] | several | - | WP_078077141.1 | -
CRNDt2rpp: D-carnitine outward transport (H+ antiport) | D-Carnitine [periplasm] + H+ [periplasm] ⇌ D-Carnitine [cytosol] + H+ [cytosol] | several | - | WP_078077141.1 | -
CTBTabcpp: Crotonobetaine transport via ABC system (periplasm) | ATP [cytosol] + H2O [cytosol] + Crotonobetaine [periplasm] → ADP [cytosol] + Crotonobetaine [cytosol] + H+ [cytosol] + Phosphate [cytosol] | several | - | - | -
CTBTt2rpp: Cronobetaine outward transport (H+ antiport) | Crotonobetaine [periplasm] + H+ [periplasm] ⇌ Crotonobetaine [cytosol] + H+ [cytosol] | several | - | WP_078077141.1 | -
CYNTt2pp: Cyanate transport via proton symport (periplasm) | Cyanate [periplasm] + H+ [periplasm] → Cyanate [cytosol] + H+ [cytosol] | several | - | WP_078078009.1 | -
CYStpp: L-cysteine export via facilitated transport | L-Cysteine [cytosol] → L-Cysteine [periplasm] | several | - | WP_078078105.1 or WP_078078429.1 | -
CYTDt2pp: Cytidine transport in via proton symport (periplasm) | Cytidine [periplasm] + H+ [periplasm] ⇌ Cytidine [cytosol] + H+ [cytosol] | several | - | - | -
DALAt2pp: D-alanine transport in via proton symport (periplasm) | D-Alanine [periplasm] + H+ [periplasm] → D-Alanine [cytosol] + H+ [cytosol] | several | - | - | -
DARBt3ipp: D-arabinose transport via proton antiport (periplasm) | H+ [periplasm] + D Arabinose [cytosol] → H+ [cytosol] + D Arabinose [periplasm] | several | - | WP_078076245.1 or WP_078076501.1 | -
D_LACt2pp: D-lactate transport via proton symport (periplasm) | H+ [periplasm] + D-Lactate [periplasm] ⇌ H+ [cytosol] + D-Lactate [cytosol] | several | - | WP_078077029.1 | -
ETHSO3abcpp: Ethanesulfonate transport via ABC system (periplasm) | ATP [cytosol] + H2O [cytosol] + Ethanesulfonate [periplasm] → ADP [cytosol] + Ethanesulfonate [cytosol] + H+ [cytosol] + Phosphate [cytosol] | several | - | (WP_078074441.1 and WP_078074442.1 and WP_078074443.1) or (WP_078074448.1 and WP_078074449.1 and WP_078074450.1) | -
ETOHtrpp: Ethanol reversible transport via diffusion (periplasm) | Ethanol [periplasm] ⇌ Ethanol [cytosol] | several | - | none (spontaneous) | -
FE2Gabcpp: Iron (II) transport via ABC system (GTP) (periplasm) | GTP [cytosol] + H2O [cytosol] + Fe2+ [periplasm] → Fe2+ [cytosol] + GDP [cytosol] + H+ [cytosol] + Phosphate [cytosol] | several | - | WP_078077377.1 | -
FE3Gabcpp: Iron (III) transport via ABC system (GTP) (periplasm) | GTP [cytosol] + H2O [cytosol] + Fe3+ [periplasm] → Fe3+ [cytosol] + GDP [cytosol] + H+ [cytosol] + Phosphate [cytosol] | several | - | WP_078077377.1 | -
FEENTER2tpp: Enterochelin transport2 via ABC system periplasm | ATP [cytosol] + Enterochelin [cytosol] + H2O [cytosol] → ADP [cytosol] + H+ [cytosol] + Phosphate [cytosol] + Enterochelin [periplasm] | several | - | WP_078077245.1 | -
FEENTERtpp: Enterochelin transport (secretion) | Enterochelin [cytosol] + H+ [periplasm] → H+ [cytosol] + Enterochelin [periplasm] | several | - | WP_078077618.1 | -
G3PEabcpp: Sn-glycerol-3-phosphoethanolamine transport via ABC system (periplasm) | ATP [cytosol] + H2O [cytosol] + Sn-Glycero-3-phosphoethanolamine [periplasm] → ADP [cytosol] + Sn-Glycero-3-phosphoethanolamine [cytosol] + H+ [cytosol] + Phosphate [cytosol] | several | - | WP_078073997.1 and WP_078077306.1 and WP_078077322.1 and WP_078079037.1 | -
G3PGabcpp: Sn-glycerol-3-phosphoglycerol transport via ABC system (periplasm) | ATP [cytosol] + H2O [cytosol] + Glycerophosphoglycerol [periplasm] → ADP [cytosol] + Glycerophosphoglycerol [cytosol] + H+ [cytosol] + Phosphate [cytosol] | several | - | WP_078073997.1 and WP_078077306.1 and WP_078077322.1 and WP_078079037.1 | -
GALabcpp: D-galactose transport via ABC system (periplasm) | ATP [cytosol] + H2O [cytosol] + D-Galactose [periplasm] → ADP [cytosol] + D-Galactose [cytosol] + H+ [cytosol] + Phosphate [cytosol] | several | 3.6.3.17 | - | -
GALURt2rpp: D-galacturonate transport via proton symport, reversible (periplasm) | D-Galacturonate [periplasm] + H+ [periplasm] ⇌ D-Galacturonate [cytosol] + H+ [cytosol] | several | - | WP_078075263.1 | -
GLCNt2rpp: D-gluconate transport via proton symport, reversible (periplasm) | D-Gluconate [periplasm] + H+ [periplasm] ⇌ D-Gluconate [cytosol] + H+ [cytosol] | several | - | WP_078075333.1 or WP_078078124.1 | -
GLCt2pp: D-glucose transport in via proton symport (periplasm) | D-Glucose [periplasm] + H+ [periplasm] → D-Glucose [cytosol] + H+ [cytosol] | several | - | WP_078074860.1 | -
GLCURt2rpp: D-glucuronate transport via proton symport, reversible (periplasm) | D-Glucuronate [periplasm] + H+ [periplasm] ⇌ D-Glucuronate [cytosol] + H+ [cytosol] | several | - | WP_078075263.1 | -
GLUt2rpp: L-glutamate transport via proton symport, reversible (periplasm) | L-Glutamate [periplasm] + H+ [periplasm] ⇌ L-Glutamate [cytosol] + H+ [cytosol] | several | - | WP_078075639.1 | -
GLUABUTt7pp: 4-aminobutyrate/glutamate antiport (periplasm) | 4-Aminobutanoate [cytosol] + L-Glutamate [periplasm] ⇌ L-Glutamate [cytosol] + 4-Aminobutanoate [periplasm] | several | - | - | -
ABUTt2pp: 4-aminobutyrate transport in via proton symport (periplasm) | 4-Aminobutanoate [periplasm] + H+ [periplasm] → 4-Aminobutanoate [cytosol] + H+ [cytosol] | several | - | WP_078077329.1 | -
GLYBabcpp: Glycine betaine transport via ABC system (periplasm) | ATP [cytosol] + H2O [cytosol] + Glycine betaine [periplasm] → ADP [cytosol] + Glycine betaine [cytosol] + H+ [cytosol] + Phosphate [cytosol] | several | - | WP_078075778.1 and WP_078075779.1 and WP_078077107.1 | -
GLYBt2pp: Glycine betaine transport via proton symport (periplasm) | Glycine betaine [periplasm] + H+ [periplasm] → Glycine betaine [cytosol] + H+ [cytosol] | several | - | WP_078077141.1 | -
GLYC3Pabcpp: Sn-Glycerol 3-phosphate transport via ABC system (periplasm) | ATP [cytosol] + H2O [cytosol] + Glycerol 3-phosphate [periplasm] → ADP [cytosol] + Glycerol 3-phosphate [cytosol] + H+ [cytosol] + Phosphate [cytosol] | several | 3.6.3.20 | WP_078073997.1 and WP_078077306.1 and WP_078077322.1 and WP_078079037.1 | -
GLYCLTt2rpp: Glycolate transport via proton symport, reversible (periplasm) | Glycolate [periplasm] + H+ [periplasm] ⇌ Glycolate [cytosol] + H+ [cytosol] | several | - | WP_078077029.1 | -
GLYCtpp: Glycerol transport via channel (periplasm) | Glycerol [cytosol] ⇌ Glycerol [periplasm] | several | - | WP_078075416.1 (can also be spontaneous) | -
GSNt2pp: Guanosine transport in via proton symport (periplasm) | Guanosine [periplasm] + H+ [periplasm] → Guanosine [cytosol] + H+ [cytosol] | several | - | - | -
GUAt2pp: Guanine transport in via proton symport (periplasm) | Guanine [periplasm] + H+ [periplasm] → Guanine [cytosol] + H+ [cytosol] | several | - | WP_078076635.1 | -
H2Otpp: H2O transport via diffusion (periplasm) | H2O [periplasm] ⇌ H2O [cytosol] | several | - | none (spontaneous) | -
HEXt2rpp: Hexanoate transport via proton symport, reversible (periplasm) | H+ [periplasm] + Hexanoate (n-C6:0) [periplasm] ⇌ H+ [cytosol] + Hexanoate (n-C6:0) [cytosol] | several | - | WP_078076810.1 | -
HXANt2pp: Hypoxanthine transport in via proton symport (periplasm) | H+ [periplasm] + Hypoxanthine [periplasm] → H+ [cytosol] + Hypoxanthine [cytosol] | several | - | WP_078076635.1 | -
ICITt_kt: ICITt kt | H+ [periplasm] + Isocitrate [periplasm] ⇌ H+ [cytosol] + Isocitrate [cytosol] | several | - | WP_078078101.1 | -
ILEabcpp: L-isoleucine transport via ABC system (periplasm) | ATP [cytosol] + H2O [cytosol] + L-Isoleucine [periplasm] → ADP [cytosol] + H+ [cytosol] + L-Isoleucine [cytosol] + Phosphate [cytosol] | several | - | (WP_078074288.1 and WP_078074289.1 and WP_078075085.1 and WP_078077862.1 and WP_078077863.1) or (WP_078074290.1 and WP_078077863.1 and WP_078077864.1 and WP_078077865.1 and WP_078077866.1) | -
INOSTt4pp: Na+/myo-inositol symporter (periplasm) | Myo-Inositol [periplasm] + Sodium [periplasm] → Myo-Inositol [cytosol] + Sodium [cytosol] | several | - | WP_078076903.1 | -
INSt2pp: Inosine transport in via proton symport (periplasm) | H+ [periplasm] + Inosine [periplasm] ⇌ H+ [cytosol] + Inosine [cytosol] | several | - | - | -
ISETACabcpp: Isethionate transport via ABC system (periplasm) | ATP [cytosol] + H2O [cytosol] + Isethionic acid [periplasm] → ADP [cytosol] + H+ [cytosol] + Isethionic acid [cytosol] + Phosphate [cytosol] | several | - | (WP_078074441.1 and WP_078074442.1 and WP_078074443.1) or (WP_078074448.1 and WP_078074449.1 and WP_078074450.1) | -
K2L4Aabcpp: KDO(2)-lipid IV A transport via ABC system (periplasm) | ATP [cytosol] + H2O [cytosol] + KDO(2)-lipid IV(A) [cytosol] → ADP [cytosol] + H+ [cytosol] + Phosphate [cytosol] + KDO(2)-lipid IV(A) [periplasm] | several | - | WP_078077467.1 or WP_078078572.1 | -
LCTSt3ipp: Lactose transport via proton aniport (periplasm) | Lactose [cytosol] + H+ [periplasm] → H+ [cytosol] + Lactose [periplasm] | several | - | WP_078076245.1 | -
LEUabcpp: L-leucine transport via ABC system (periplasm) | ATP [cytosol] + H2O [cytosol] + L-Leucine [periplasm] → ADP [cytosol] + H+ [cytosol] + L-Leucine [cytosol] + Phosphate [cytosol] | several | - | (WP_078074290.1 and WP_078077863.1 and WP_078077864.1 and WP_078077865.1) or (WP_078074288.1 and WP_078074289.1 and WP_078075085.1 and WP_078077862.1 and WP_078077863.1) or (WP_078074290.1 and WP_078077863.1 and WP_078077864.1 and WP_078077865.1 and WP_078077866.1) | -
L_LACt2rpp: L-lactate reversible transport via proton symport (periplasm) | H+ [periplasm] + L-Lactate [periplasm] ⇌ H+ [cytosol] + L-Lactate [cytosol] | several | - | WP_078077029.1 | -
MALTHXabcpp: Maltohexaose transport via ABC system (periplasm) | ATP [cytosol] + H2O [cytosol] + Maltohexaose [periplasm] → ADP [cytosol] + H+ [cytosol] + Maltohexaose [cytosol] + Phosphate [cytosol] | several | - | (WP_078073996.1 and WP_078073998.1 and WP_078077812.1 and WP_078078559.1) or (WP_078073998.1 and WP_078074072.1 and WP_078077812.1 and WP_078078559.1) | -
MELIBt3ipp: Melibiose transport in via antiport (periplasm) | Melibiose [cytosol] + H+ [periplasm] → H+ [cytosol] + Melibiose [periplasm] | several | - | WP_078076245.1 | -
MEOHtrpp: Methanol reversible transport via diffusion (periplasm) | Methanol [periplasm] ⇌ Methanol [cytosol] | several | - | none (spontaneous) | -
MSO3abcpp: Methanesulfonate transport via ABC system (periplasm) | ATP [cytosol] + H2O [cytosol] + Methanesulfonate [periplasm] → ADP [cytosol] + H+ [cytosol] + Methanesulfonate [cytosol] + Phosphate [cytosol] | several | - | (WP_078074441.1 and WP_078074442.1 and WP_078074443.1) or (WP_078074448.1 and WP_078074449.1 and WP_078074450.1) | -
NO3t2pp: Nitrate transport in via proton symport (periplasm) | H+ [periplasm] + Nitrate [periplasm] → H+ [cytosol] + Nitrate [cytosol] | several | - | - | -
OXFOt4pp: Oxalate:Formate antiporter (periplasm) | Formate [cytosol] + Oxalate [periplasm] ⇌ Oxalate [cytosol] + Formate [periplasm] | several | - | WP_078074234.1 | -
PA120abcpp: Phosphatidate transport via ABC system (n-C12:0, periplasm) | ATP [cytosol] + H2O [cytosol] + 1,2-didodecanoyl-sn-glycerol 3-phosphate [cytosol] → ADP [cytosol] + H+ [cytosol] + Phosphate [cytosol] + 1,2-didodecanoyl-sn-glycerol 3-phosphate [periplasm] | several | - | WP_078077467.1 or WP_078078572.1 | -
PA140abcpp: Phosphatidate transport via ABC system (n-C14:0, periplasm) | ATP [cytosol] + H2O [cytosol] + 1,2-ditetradecanoyl-sn-glycerol 3-phosphate [cytosol] → ADP [cytosol] + H+ [cytosol] + Phosphate [cytosol] + 1,2-ditetradecanoyl-sn-glycerol 3-phosphate [periplasm] | several | - | WP_078077467.1 or WP_078078572.1 | -
PA141abcpp: Phosphatidate transport via ABC system (n-C14:1, periplasm) | ATP [cytosol] + H2O [cytosol] + 1,2-ditetradec-7-enoyl-sn-glycerol 3-phosphate [cytosol] → ADP [cytosol] + H+ [cytosol] + Phosphate [cytosol] + 1,2-ditetradec-7-enoyl-sn-glycerol 3-phosphate [periplasm] | several | - | WP_078077467.1 or WP_078078572.1 | -
PA161abcpp: Phosphatidate transport via ABC system (n-C16:1, periplasm) | ATP [cytosol] + H2O [cytosol] + 1,2-dihexadec-9-enoyl-sn-glycerol 3-phosphate [cytosol] → ADP [cytosol] + H+ [cytosol] + Phosphate [cytosol] + 1,2-dihexadec-9-enoyl-sn-glycerol 3-phosphate [periplasm] | several | - | WP_078077467.1 or WP_078078572.1 | -
PA180abcpp: Phosphatidate transport via ABC system (n-C18:0, periplasm) | ATP [cytosol] + H2O [cytosol] + 1,2-dioctadecanoyl-sn-glycerol 3-phosphate [cytosol] → ADP [cytosol] + H+ [cytosol] + Phosphate [cytosol] + 1,2-dioctadecanoyl-sn-glycerol 3-phosphate [periplasm] | several | - | WP_078077467.1 or WP_078078572.1 | -
PA181abcpp: Phosphatidate transport via ABC system (n-C18:1, periplasm) | ATP [cytosol] + H2O [cytosol] + 1,2-dioctadec-11-enoyl-sn-glycerol 3-phosphate [cytosol] → ADP [cytosol] + H+ [cytosol] + Phosphate [cytosol] + 1,2-dioctadec-11-enoyl-sn-glycerol 3-phosphate [periplasm] | several | - | WP_078077467.1 or WP_078078572.1 | -
PACt3: Phenylacetic acid transport via sodium symport MSF | Sodium [periplasm] + Phenylacetic acid [periplasm] ⇌ Sodium [cytosol] + Phenylacetic acid [cytosol] | several | - | - | -
PE120abcpp: Phosphatidylethanolamine transport via ABC system (n-C12:0, periplasm) | ATP [cytosol] + H2O [cytosol] + Phosphatidylethanolamine (didodecanoyl, n-C12:0) [cytosol] → ADP [cytosol] + H+ [cytosol] + Phosphate [cytosol] + Phosphatidylethanolamine (didodecanoyl, n-C12:0) [periplasm] | several | - | WP_078077467.1 or WP_078078572.1 or WP_078079459.1 | -
PE140abcpp: Phosphatidylethanolamine transport via ABC system (n-C14:0, periplasm) | ATP [cytosol] + H2O [cytosol] + Phosphatidylethanolamine (ditetradecanoyl, n-C14:0) [cytosol] → ADP [cytosol] + H+ [cytosol] + Phosphate [cytosol] + Phosphatidylethanolamine (ditetradecanoyl, n-C14:0) [periplasm] | several | - | WP_078077467.1 or WP_078078572.1 | -
PE141abcpp: Phosphatidylethanolamine transport via ABC system (n-C14:1, periplasm) | ATP [cytosol] + H2O [cytosol] + Phosphatidylethanolamine (ditetradec-7-enoyl, n-C14:1) [cytosol] → ADP [cytosol] + H+ [cytosol] + Phosphate [cytosol] + Phosphatidylethanolamine (ditetradec-7-enoyl, n-C14:1) [periplasm] | several | - | WP_078077467.1 or WP_078078572.1 | -
PE160abcpp: Phosphatidylethanolamine transport via ABC system (n-C16:0, periplasm) | ATP [cytosol] + H2O [cytosol] + Phosphatidylethanolamine (dihexadecanoyl, n-C16:0) [cytosol] → ADP [cytosol] + H+ [cytosol] + Phosphate [cytosol] + Phosphatidylethanolamine (dihexadecanoyl, n-C16:0) [periplasm] | several | - | WP_078077467.1 or WP_078078572.1 or WP_078079459.1 | -
PE161abcpp: Phosphatidylethanolamine transport via ABC system (n-C16:1, periplasm) | ATP [cytosol] + H2O [cytosol] + Phosphatidylethanolamine (dihexadec-9enoyl, n-C16:1) [cytosol] → ADP [cytosol] + H+ [cytosol] + Phosphate [cytosol] + Phosphatidylethanolamine (dihexadec-9enoyl, n-C16:1) [periplasm] | several | - | WP_078077467.1 or WP_078078572.1 or WP_078079459.1 | -
PE180abcpp: Phosphatidylethanolamine transport via ABC system (n-C18:0, periplasm) | ATP [cytosol] + H2O [cytosol] + Phosphatidylethanolamine (dioctadecanoyl, n-C18:0) [cytosol] → ADP [cytosol] + H+ [cytosol] + Phosphate [cytosol] + Phosphatidylethanolamine (dioctadecanoyl, n-C18:0) [periplasm] | several | - | WP_078077467.1 or WP_078078572.1 or WP_078079459.1 | -
PE181abcpp: Phosphatidylethanolamine transport via ABC system (n-C18:1, periplasm) | ATP [cytosol] + H2O [cytosol] + Phosphatidylethanolamine (dioctadec-11-enoyl, n-C18:1) [cytosol] → ADP [cytosol] + H+ [cytosol] + Phosphate [cytosol] + Phosphatidylethanolamine (dioctadec-11-enoyl, n-C18:1) [periplasm] | several | - | WP_078077467.1 or WP_078078572.1 or WP_078079459.1 | -
PG120abcpp: Phosphatidylglycerol transport via ABC system (n-C12:0, periplasm) | ATP [cytosol] + H2O [cytosol] + Phosphatidylglycerol (didodecanoyl, n-C12:0) [cytosol] → ADP [cytosol] + H+ [cytosol] + Phosphate [cytosol] + Phosphatidylglycerol (didodecanoyl, n-C12:0) [periplasm] | several | - | WP_078077467.1 or WP_078078572.1 | -
PG140abcpp: Phosphatidylglycerol transport via ABC system (n-C14:0, periplasm) | ATP [cytosol] + H2O [cytosol] + Phosphatidylglycerol (ditetradecanoyl, n-C14:0) [cytosol] → ADP [cytosol] + H+ [cytosol] + Phosphate [cytosol] + Phosphatidylglycerol (ditetradecanoyl, n-C14:0) [periplasm] | several | - | WP_078077467.1 or WP_078078572.1 | -
PG141abcpp: Phosphatidylglycerol transport via ABC system (n-C14:1, periplasm) | ATP [cytosol] + H2O [cytosol] + Phosphatidylglycerol (ditetradec-7-enoyl, n-C14:1) [cytosol] → ADP [cytosol] + H+ [cytosol] + Phosphate [cytosol] + Phosphatidylglycerol (ditetradec-7-enoyl, n-C14:1) [periplasm] | several | - | WP_078077467.1 or WP_078078572.1 | -
PG160abcpp: Phosphatidylglycerol transport via ABC system (n-C16:0, periplasm) | ATP [cytosol] + H2O [cytosol] + Phosphatidylglycerol (dihexadecanoyl, n-C16:0) [cytosol] → ADP [cytosol] + H+ [cytosol] + Phosphate [cytosol] + Phosphatidylglycerol (dihexadecanoyl, n-C16:0) [periplasm] | several | - | WP_078077467.1 or WP_078078572.1 | -
PG161abcpp: Phosphatidylglycerol transport via ABC system (n-C16:1, periplasm) | ATP [cytosol] + H2O [cytosol] + Phosphatidylglycerol (dihexadec-9-enoyl, n-C16:1) [cytosol] → ADP [cytosol] + H+ [cytosol] + Phosphate [cytosol] + Phosphatidylglycerol (dihexadec-9-enoyl, n-C16:1) [periplasm] | several | - | WP_078077467.1 or WP_078078572.1 | -
PG180abcpp: Phosphatidylglycerol transport via ABC system (n-C18:0, periplasm) | ATP [cytosol] + H2O [cytosol] + Phosphatidylglycerol (dioctadecanoyl, n-C18:0) [cytosol] → ADP [cytosol] + H+ [cytosol] + Phosphate [cytosol] + Phosphatidylglycerol (dioctadecanoyl, n-C18:0) [periplasm] | several | - | WP_078077467.1 or WP_078078572.1 | -
PG181abcpp: Phosphatidylglycerol transport via ABC system (n-C18:1, periplasm) | ATP [cytosol] + H2O [cytosol] + Phosphatidylglycerol (dioctadec-11-enoyl, n-C18:1) [cytosol] → ADP [cytosol] + H+ [cytosol] + Phosphate [cytosol] + Phosphatidylglycerol (dioctadec-11-enoyl, n-C18:1) [periplasm] | several | - | WP_078077467.1 or WP_078078572.1 | -
PGP120abcpp: Phosphatidylglycerophosphate transport via ABC system (n-C12:0, periplasm) | ATP [cytosol] + H2O [cytosol] + Phosphatidylglycerophosphate (didodecanoyl, n-C12:0) [cytosol] → ADP [cytosol] + H+ [cytosol] + Phosphate [cytosol] + Phosphatidylglycerophosphate (didodecanoyl, n-C12:0) [periplasm] | several | - | WP_078077467.1 or WP_078078572.1 or WP_078079459.1 | -
PGP160abcpp: Phosphatidylglycerophosphate transport via ABC system (n-C16:0, periplasm) | ATP [cytosol] + H2O [cytosol] + Phosphatidylglycerophosphate (dihexadecanoyl, n-C16:0) [cytosol] → ADP [cytosol] + H+ [cytosol] + Phosphate [cytosol] + Phosphatidylglycerophosphate (dihexadecanoyl, n-C16:0) [periplasm] | several | - | WP_078077467.1 or WP_078078572.1 or WP_078079459.1 | -
PGP181abcpp: Phosphatidylglycerophosphate transport via ABC system (n-C18:1, periplasm) | ATP [cytosol] + H2O [cytosol] + Phosphatidylglycerophosphate (dioctadec-11-enoyl, n-C18:1) [cytosol] → ADP [cytosol] + H+ [cytosol] + Phosphate [cytosol] + Phosphatidylglycerophosphate (dioctadec-11-enoyl, n-C18:1) [periplasm] | several | - | WP_078077467.1 or WP_078078572.1 or WP_078079459.1 | -
PHEMEabcpp: Protoheme transport via ABC system (periplasm) | ATP [cytosol] + H2O [cytosol] + Protoheme [cytosol] → ADP [cytosol] + H+ [cytosol] + Phosphate [cytosol] + Protoheme [periplasm] | several | 3.6.3.41 | - | -
PPA_1pp: Inorganic diphosphatase (one proton translocation) (periplasm) | H2O [cytosol] + Diphosphate [cytosol] → 2 Phosphate [cytosol] + H+ [periplasm] | several | 3.6.1.1 | WP_078075831.1 | -
PPAt2pp: H+/Propionate symporter (periplasm) | H+ [periplasm] + Propionate (n-C3:0) [periplasm] → H+ [cytosol] + Propionate (n-C3:0) [cytosol] | several | - | WP_078073971.1 | -
PPAt4pp: Na+/Propionate symporter (periplasm) | Sodium [periplasm] + Propionate (n-C3:0) [periplasm] → Sodium [cytosol] + Propionate (n-C3:0) [cytosol] | several | - | WP_078073971.1 | -
PROabcpp: L-proline transport via ABC system (periplasm) | ATP [cytosol] + H2O [cytosol] + L-Proline [periplasm] → ADP [cytosol] + H+ [cytosol] + Phosphate [cytosol] + L-Proline [cytosol] | several | - | WP_078075778.1 and WP_078075779.1 and WP_078077107.1 | -
PROt2rpp: L-proline reversible transport via proton symport (periplasm) | H+ [periplasm] + L-Proline [periplasm] ⇌ H+ [cytosol] + L-Proline [cytosol] | several | - | WP_078077141.1 | -
PROGLYabcpp: L-Prolinylglycine (Pro-Gly) transport via ABC system (periplasm) | ATP [cytosol] + H2O [cytosol] + L-Prolinylglycine [periplasm] → ADP [cytosol] + H+ [cytosol] + Phosphate [cytosol] + L-Prolinylglycine [cytosol] | several | - | (WP_078074780.1 and WP_078074955.1 and WP_078075251.1 and WP_078075252.1 and WP_078079455.1) or (WP_078074955.1 and WP_078074956.1 and WP_078075246.1 and WP_078075252.1 and WP_078079455.1) or (WP_078074955.1 and WP_078074956.1 and WP_078075251.1 and WP_078075252.1 and WP_078079455.1) | -
PTRCabcpp: Putrescine transport via ABC system (periplasm) | ATP [cytosol] + H2O [cytosol] + Putrescine [periplasm] → ADP [cytosol] + H+ [cytosol] + Phosphate [cytosol] + Putrescine [cytosol] | several | 3.6.3.31 | WP_078079441.1 or (WP_078074810.1 and WP_078074811.1 and WP_078074812.1 and WP_078074813.1) | -
PTRCt2pp: Putrescine transport in via proton symport | H+ [periplasm] + Putrescine [periplasm] → H+ [cytosol] + Putrescine [cytosol] | several | - | WP_078075282.1 | -
PYRt2rpp: Pyruvate reversible transport via proton symport (periplasm) | H+ [periplasm] + Pyruvate [periplasm] ⇌ H+ [cytosol] + Pyruvate [cytosol] | several | - | WP_078073971.1 | -
PYRt4pp: Pyruvate transport via sodium symport | Sodium [periplasm] + Pyruvate [periplasm] → Sodium [cytosol] + Pyruvate [cytosol] | several | - | WP_078073971.1 | -
RIBabcpp: D-ribose transport via ABC system (periplasm) | ATP [cytosol] + H2O [cytosol] + D-Ribose [periplasm] → ADP [cytosol] + H+ [cytosol] + Phosphate [cytosol] + D-Ribose [cytosol] | several | 3.6.3.17 | WP_078074057.1 or (WP_078073986.1 and WP_078073987.1 and WP_078079320.1) | -
SALCHS4abcpp: Salmochelin S4 transport via ABC system periplasm | ATP [cytosol] + H2O [cytosol] + Salmochelin-S4 [cytosol] → ADP [cytosol] + H+ [cytosol] + Phosphate [cytosol] + Salmochelin-S4 [periplasm] | several | - | WP_078077245.1 | -
SALCptspp: Salicin transport via PEPPyr  periplasm | Phosphoenolpyruvate [cytosol] + Salicin [periplasm] → Pyruvate [cytosol] + Salicin 6-phosphate [cytosol] | several | - | - | -
SKMt2pp: Shikimate transport in via proton symport (periplasm) | H+ [periplasm] + Shikimate [periplasm] → H+ [cytosol] + Shikimate [cytosol] | several | - | WP_078076872.1 or WP_078078617.1 | -
SULFACabcpp: Sulfoacetate transport via ABC system (periplasm) | ATP [cytosol] + H2O [cytosol] + Sulfoacetate [periplasm] → ADP [cytosol] + H+ [cytosol] + Phosphate [cytosol] + Sulfoacetate [cytosol] | several | - | (WP_078074441.1 and WP_078074442.1 and WP_078074443.1) or (WP_078074448.1 and WP_078074449.1 and WP_078074450.1) | -
TARTRDtpp: D Tartrate facilitated transport periplasm | D-tartrate [periplasm] ⇌ D-tartrate [cytosol] | several | - | - | -
TAURabcpp: Taurine transport via ABC system (periplasm) | ATP [cytosol] + H2O [cytosol] + Taurine [periplasm] → ADP [cytosol] + H+ [cytosol] + Phosphate [cytosol] + Taurine [cytosol] | several | 3.6.3.36 | (WP_078074441.1 and WP_078074442.1 and WP_078074443.1) or (WP_078074448.1 and WP_078074449.1 and WP_078074450.1) | -
THMDt2pp: Thymidine transport in via proton symport (periplasm) | H+ [periplasm] + Thymidine [periplasm] ⇌ H+ [cytosol] + Thymidine [cytosol] | several | - | - | -
UHBZ1t_pp: UHBZ1t LPAREN pp RPAREN | H+ [periplasm] + 4-Hydroxybenzoate [periplasm] ⇌ 4-Hydroxybenzoate [cytosol] + H+ [cytosol] | several | - | - | -
URAt2pp: Uracil transport in via proton symport (periplasm) | H+ [periplasm] + Uracil [periplasm] → H+ [cytosol] + Uracil [cytosol] | several | - | WP_078078357.1 | -
UREAtpp: Urea transport via facilitate diffusion (periplasm) | Urea [periplasm] ⇌ Urea [cytosol] | several | - | WP_078075416.1 | -
VALabcpp: L-valine transport via ABC system (periplasm) | ATP [cytosol] + H2O [cytosol] + L-Valine [periplasm] → ADP [cytosol] + H+ [cytosol] + Phosphate [cytosol] + L-Valine [cytosol] | several | - | (WP_078074288.1 and WP_078074289.1 and WP_078075085.1 and WP_078077862.1 and WP_078077863.1) or (WP_078074290.1 and WP_078077863.1 and WP_078077864.1 and WP_078077865.1 and WP_078077866.1) | -
ASO4rt2rpp: Arsenate reversible transport via symport (periplasm) | H+ [periplasm] + Arsenate [periplasm] ⇌ Arsenate [cytosol] + H+ [cytosol] | several | - | WP_078076464.1 | -
ASO4t4pp: Arsenate transporter via sodium antiport (periplasm) | Arsenate [cytosol] + Sodium [periplasm] → Sodium [cytosol] + Arsenate [periplasm] | several | - | WP_078074078.1 | -
GTHRDabc2pp: Glutathione export via ABC system (cytoplasm to periplasm) | ATP [cytosol] + Reduced glutathione [cytosol] + H2O [cytosol] → ADP [cytosol] + H+ [cytosol] + Phosphate [cytosol] + Reduced glutathione [periplasm] | several | - | WP_078078569.1 | -
GTHRDabcpp: Reduced glutathione via ABC system (periplasm) | ATP [cytosol] + H2O [cytosol] + Reduced glutathione [periplasm] → ADP [cytosol] + Reduced glutathione [cytosol] + H+ [cytosol] + Phosphate [cytosol] | several | - | (WP_078073651.1 and WP_078079145.1 and WP_078079148.1 and WP_078079455.1) or (WP_078075254.1 and WP_078079144.1 and WP_078079148.1 and WP_078079455.1) or (WP_078075254.1 and WP_078079145.1 and WP_078079148.1 and WP_078079455.1) | -
LYSabcpp: L-lysine transport via ABC system (periplasm) | ATP [cytosol] + H2O [cytosol] + L-Lysine [periplasm] → ADP [cytosol] + H+ [cytosol] + L-Lysine [cytosol] + Phosphate [cytosol] | several | 3.6.3.21 | WP_078075128.1 and WP_078075129.1 | -
LYSt3pp: L-lysine transport out via proton antiport (cytoplasm to periplasm) | L-Lysine [cytosol] + H+ [periplasm] → H+ [cytosol] + L-Lysine [periplasm] | several | - | WP_078078525.1 | -
SPMDabcpp: Spermidine transport via ABC system (periplasm) | ATP [cytosol] + H2O [cytosol] + Spermidine [periplasm] → ADP [cytosol] + H+ [cytosol] + Phosphate [cytosol] + Spermidine [cytosol] | several | 3.6.3.31 | WP_078074810.1 and WP_078074811.1 and WP_078074812.1 and WP_078074813.1 | -
SPMDt3pp: Spermidine transport out via proton antiport (periplasm) | Spermidine [cytosol] + H+ [periplasm] → H+ [cytosol] + Spermidine [periplasm] | several | - | WP_078079487.1 and WP_078079863.1 | -
THRabcpp: L-threonine transport via ABC system (periplasm) | ATP [cytosol] + H2O [cytosol] + L-Threonine [periplasm] → ADP [cytosol] + H+ [cytosol] + Phosphate [cytosol] + L-Threonine [cytosol] | several | - | WP_078074290.1 and WP_078077863.1 and WP_078077864.1 and WP_078077865.1 and WP_078077866.1 | -
THRt2pp: L-threonine efflux transport via proton antiport (periplasm) | L-Threonine [cytosol] + H+ [periplasm] → H+ [cytosol] + L-Threonine [periplasm] | several | - | WP_078076651.1 | -

Genes: WP_078079375.1, WP_078077329.1, WP_078076810.1, WP_078073971.1, WP_078076635.1, WP_078073647.1, WP_078073648.1, WP_078073649.1, WP_078074955.1, WP_078079455.1, WP_078074899.1, WP_078079272.1, WP_078074780.1, WP_078075251.1, WP_078075252.1, WP_078074956.1, WP_078075246.1, WP_078076245.1, WP_078075128.1, WP_078075129.1, WP_078074078.1, WP_078074934.1, WP_078076464.1, WP_078075639.1, WP_078074441.1, WP_078074442.1, WP_078074443.1, WP_078074448.1, WP_078074449.1, WP_078074450.1, WP_078075606.1, WP_078076633.1, WP_078075778.1, WP_078075779.1, WP_078077107.1, WP_078078101.1, WP_078077141.1, WP_078078009.1, WP_078078105.1, WP_078078429.1, WP_078076501.1, WP_078077029.1, WP_078077377.1, WP_078077245.1, WP_078077618.1, WP_078073997.1, WP_078077306.1, WP_078077322.1, WP_078079037.1, WP_078075263.1, WP_078075333.1, WP_078078124.1, WP_078074860.1, WP_078075416.1, WP_078078569.1, WP_078073651.1, WP_078079145.1, WP_078079148.1, WP_078075254.1, WP_078079144.1, WP_078074288.1, WP_078074289.1, WP_078075085.1, WP_078077862.1, WP_078077863.1, WP_078074290.1, WP_078077864.1, WP_078077865.1, WP_078077866.1, WP_078076903.1, WP_078077467.1, WP_078078572.1, WP_078078525.1, WP_078073996.1, WP_078073998.1, WP_078077812.1, WP_078078559.1, WP_078074072.1, WP_078074234.1, WP_078079459.1, WP_078075831.1, WP_078079441.1, WP_078074810.1, WP_078074811.1, WP_078074812.1, WP_078074813.1, WP_078075282.1, WP_078074057.1, WP_078073986.1, WP_078073987.1, WP_078079320.1, WP_078076872.1, WP_078078617.1, WP_078079487.1, WP_078079863.1, WP_078076651.1, WP_078078357.1